Organism: Marchantia polymorpha
Source: MapMan bin assignment (MapMan store resource 538)

Genes assigned to this bin (1):
- mapoly0038s0049

MapMan bin: Lipid metabolism > lipid trafficking > endoplasmic reticulum-plastid lipid transfer > TGD lipid importer complex > substrate binding component TGD2
Identifier: 5.7.3.2.2
Parent bin: Lipid metabolism > lipid trafficking > endoplasmic reticulum-plastid lipid transfer > TGD lipid importer complex
